Bacterial secretion system - Anoxybacillus ayderensis
KEGG pathway aayd03070
Organism: Anoxybacillus ayderensis (Prokaryotes > Bacteria > Bacilli > Anoxybacillus)
Genes are placed on KEGG's reference pathway by orthology. The organism may not use every step.
Only part of this genome's gene assignments is listed here.
Class: Environmental Information Processing > Membrane transport

Genes:
- secA2 (B379_07965): preprotein translocase subunit SecA [K03070; EC 7.4.2.8]
- B379_08410: preprotein translocase subunit SecA [K03070; EC 7.4.2.8]
- B379_06315: preprotein translocase subunit SecE [K03073]
- B379_08725: preprotein translocase subunit SecG [K03075]
- B379_06135: preprotein translocase subunit SecY [K03076]
- B379_01280: signal recognition particle subunit SRP54 [K03106; EC 3.6.5.4]
- B379_01290: fused signal recognition particle receptor [K03110]
- tatA (B379_15235): sec-independent protein translocase protein TatA [K03116]
- tatC (B379_15230): sec-independent protein translocase protein TatC [K03118]
- yajC (B379_11175): preprotein translocase subunit YajC [K03210]
- B379_11200: SecD/SecF fusion protein [K12257]
